# Sulfur relay system - Spirosoma sp. KCTC 42546
KEGG pathway spik04122
Organism: Spirosoma sp. KCTC 42546 (Prokaryotes > Bacteria > Bacteroidota > Spirosoma)
The steps and any description are KEGG's general ones. This genome's genes are matched to them by orthology.
Only part of this genome's gene assignments is listed here.
Class: Genetic Information Processing > Folding, sorting and degradation

[Interactions and regulation (reference wiring, genes placed by orthology)]
* EXU85_12310 [iscS] activates moeB.
* EXU85_10345 [MOCS2B] binds EXU85_10340 [MOCS2A].

[Genes]
* mnmA (EXU85_10605): tRNA 2-thiouridine(34) synthase MnmA [K00566; EC 2.8.1.13]
* EXU85_10345: molybdenum cofactor biosynthesis protein MoaE [K03635; EC 2.8.1.12]
* moaC (EXU85_18865): cyclic pyranopterin monophosphate synthase MoaC [K03637; EC 4.6.1.17]
* moaA (EXU85_06050): GTP 3',8-cyclase MoaA [K03639; EC 4.1.99.22]
* EXU85_01425: molybdopterin adenylyltransferase [K03831; EC 2.7.7.75]
* EXU85_12310: cysteine desulfurase [K04487; EC 2.8.1.7]
* moeB (EXU85_26840): molybdopterin-synthase adenylyltransferase MoeB [K21147; EC 2.7.7.80, 2.7.7.-, 2.8.1.11, 2.8.1.-]
* EXU85_10340: MoaD/ThiS family protein [K21232]
